Glutathione metabolism - Rhizobium rhizogenes K84
KEGG pathway ara00480
Organism: Rhizobium rhizogenes K84 (Prokaryotes > Bacteria > Alphaproteobacteria > Rhizobium)
Derived from the reference map by orthology, which does not show that the pathway is active here.
Class: Metabolism > Metabolism of other amino acids

Reactions:
* 5-Oxoproline => L-Glutamate. ATP + 5-Oxoproline + 2 H2O <=> ADP + Orthophosphate + L-Glutamate (R00251, EC 3.5.2.9). Catalysed by 5-oxoprolinase (ATP-hydrolysing) subunit A: Arad_7480, Arad_7494, Arad_7966, Arad_8588; 5-oxoprolinase (ATP-hydrolysing) subunit C: Arad_7479.
* Glutathione => Cys-Gly + L-Glutamate. Glutathione + H2O <=> Cys-Gly + L-Glutamate (R00494, EC 3.4.19.13). Catalysed by gamma-glutamyltranspeptidase / glutathione hydrolase: ggt (Arad_3585), ggt (Arad_7356), ggt (Arad_8651), ggt (Arad_8660), ggt (Arad_8914).
* Glutathione + L-Amino acid => (5-L-Glutamyl)-L-amino acid + Cys-Gly. Glutathione + L-Amino acid <=> Cys-Gly + (5-L-Glutamyl)-L-amino acid (R01262, EC 2.3.2.2). Catalysed by gamma-glutamyltranspeptidase / glutathione hydrolase: ggt.
* R-S-Glutathione => R-S-Cysteinylglycine + L-Glutamate. R-S-Glutathione + H2O <=> R-S-Cysteinylglycine + L-Glutamate (R03916, EC 2.3.2.2). Catalysed by gamma-glutamyltranspeptidase / glutathione hydrolase: ggt.
* Glutathione <=> Cys-Gly + 5-Oxoproline (R11861, EC 4.3.2.7). Catalysed by glutathione-specific gamma-glutamylcyclotransferase: chaC (Arad_4212).

Modules complete in this genome:
* Glutathione biosynthesis, glutamate => glutathione (M00118)
